A KEGG organism pathway
Organism: Methanothermobacter tenebrarum (Prokaryotes > Archaea > Methanobacteriota > Methanothermobacter)
The steps and any description are KEGG's general ones. This genome's genes are matched to them by orthology.

## Reaction sequence 1
(1) Pyruvate => (S)-2-Acetolactate. (S)-2-Acetolactate + CO2 <=> 2 Pyruvate (R00226, EC 2.2.1.6). Catalysed by acetolactate synthase I/II/III large subunit: MTTB_00220, MTTB_12650; acetolactate synthase I/III small subunit: MTTB_00210.
(2) (S)-2-Acetolactate <=> 3-Hydroxy-3-methyl-2-oxobutanoic acid (R05071, EC 1.1.1.86). Catalysed by ketol-acid reductoisomerase: MTTB_00200.
(3) 3-Hydroxy-3-methyl-2-oxobutanoic acid <=> (R)-2,3-Dihydroxy-3-methylbutanoate. (R)-2,3-Dihydroxy-3-methylbutanoate + NADP+ <=> 3-Hydroxy-3-methyl-2-oxobutanoic acid + NADPH + H+ (R04440, EC 1.1.1.86). Catalysed by ketol-acid reductoisomerase: MTTB_00200.
- Alternative to steps 2-3: (S)-2-Acetolactate => (R)-2,3-Dihydroxy-3-methylbutanoate. (R)-2,3-Dihydroxy-3-methylbutanoate + NADP+ <=> (S)-2-Acetolactate + NADPH + H+ (R04439, EC 1.1.1.86). Catalysed by ketol-acid reductoisomerase: MTTB_00200.
(4) (R)-2,3-Dihydroxy-3-methylbutanoate => 3-Methyl-2-oxobutanoic acid. (R)-2,3-Dihydroxy-3-methylbutanoate <=> 3-Methyl-2-oxobutanoic acid + H2O (R04441, EC 4.2.1.9). Catalysed by dihydroxy-acid dehydratase: MTTB_00270.
(5) 3-Methyl-2-oxobutanoic acid => L-Valine. L-Valine + 2-Oxoglutarate <=> 3-Methyl-2-oxobutanoic acid + L-Glutamate (R01214, EC 2.6.1.42). Catalysed by branched-chain amino acid aminotransferase: MTTB_00140.
(6) New starting compound: 2-Oxobutanoate => (S)-2-Aceto-2-hydroxybutanoate. Pyruvate + 2-Oxobutanoate <=> (S)-2-Aceto-2-hydroxybutanoate + CO2 (R08648, EC 2.2.1.6). Catalysed by acetolactate synthase I/II/III large subunit: MTTB_00220, MTTB_12650; acetolactate synthase I/III small subunit: MTTB_00210.
(7) (S)-2-Aceto-2-hydroxybutanoate <=> (R)-3-Hydroxy-3-methyl-2-oxopentanoate (R05069, EC 1.1.1.86). Catalysed by ketol-acid reductoisomerase: MTTB_00200.
(8) (R)-3-Hydroxy-3-methyl-2-oxopentanoate <=> (R)-2,3-Dihydroxy-3-methylpentanoate. (R)-2,3-Dihydroxy-3-methylpentanoate + NADP+ <=> (R)-3-Hydroxy-3-methyl-2-oxopentanoate + NADPH + H+ (R05068, EC 1.1.1.86). Catalysed by ketol-acid reductoisomerase: MTTB_00200.
(9) (R)-2,3-Dihydroxy-3-methylpentanoate => (S)-3-Methyl-2-oxopentanoic acid. (R)-2,3-Dihydroxy-3-methylpentanoate <=> (S)-3-Methyl-2-oxopentanoic acid + H2O (R05070, EC 4.2.1.9). Catalysed by dihydroxy-acid dehydratase: MTTB_00270.
(10) (S)-3-Methyl-2-oxopentanoic acid => L-Isoleucine. L-Isoleucine + 2-Oxoglutarate <=> (S)-3-Methyl-2-oxopentanoic acid + L-Glutamate (R02199, EC 2.6.1.42). Catalysed by branched-chain amino acid aminotransferase: MTTB_00140.

## Reaction sequence 2
(1) Pyruvate => (R)-2-Methylmalate. Acetyl-CoA + Pyruvate + H2O <=> (R)-2-Methylmalate + CoA (R07399, EC 2.3.3.21). Catalysed by (R)-citramalate synthase: MTTB_07770.
(2) (R)-2-Methylmalate => 2-Methylmaleate. (R)-2-Methylmalate <=> 2-Methylmaleate + H2O (R03896, EC 4.2.1.35). Catalysed by 3-isopropylmalate/(R)-2-methylmalate dehydratase large subunit: MTTB_15750; 3-isopropylmalate/(R)-2-methylmalate dehydratase small subunit: MTTB_15760.
(3) 2-Methylmaleate => D-erythro-3-Methylmalate. 2-Methylmaleate + H2O <=> D-erythro-3-Methylmalate (R03898, EC 4.2.1.35). Catalysed by 3-isopropylmalate/(R)-2-methylmalate dehydratase large subunit: MTTB_15750; 3-isopropylmalate/(R)-2-methylmalate dehydratase small subunit: MTTB_15760.
(4) D-erythro-3-Methylmalate => 2-Oxobutanoate. 2-Oxobutanoate + CO2 + NADH + H+ <=> D-erythro-3-Methylmalate + NAD+ (R00994, EC 1.1.1.85). Catalysed by 3-isopropylmalate dehydrogenase: MTTB_15770.

## Reaction sequence 3
(1) 3-Methyl-2-oxobutanoic acid + Acetyl-CoA => alpha-Isopropylmalate. alpha-Isopropylmalate + CoA <=> Acetyl-CoA + 3-Methyl-2-oxobutanoic acid + H2O (R01213, EC 2.3.3.13). Catalysed by 2-isopropylmalate synthase: MTTB_00510.
(2) alpha-Isopropylmalate <=> (2R,3S)-3-Isopropylmalate. alpha-Isopropylmalate <=> 2-Isopropylmaleate + H2O (R03968, EC 4.2.1.33). Catalysed by 3-isopropylmalate/(R)-2-methylmalate dehydratase large subunit: MTTB_15750; 3-isopropylmalate/(R)-2-methylmalate dehydratase small subunit: MTTB_15760. Then: (2R,3S)-3-Isopropylmalate <=> 2-Isopropylmaleate + H2O (R04001, EC 4.2.1.33). Catalysed by 3-isopropylmalate/(R)-2-methylmalate dehydratase large subunit: MTTB_15750; 3-isopropylmalate/(R)-2-methylmalate dehydratase small subunit: MTTB_15760.
(3) (2R,3S)-3-Isopropylmalate => 4-Methyl-2-oxopentanoate. (2R,3S)-3-Isopropylmalate + NAD+ <=> (2S)-2-Isopropyl-3-oxosuccinate + NADH + H+ (R04426, EC 1.1.1.85). Catalysed by 3-isopropylmalate dehydrogenase: MTTB_15770. Then: 4-Methyl-2-oxopentanoate + CO2 <=> (2S)-2-Isopropyl-3-oxosuccinate (R01652). Non-enzymatic.

## Further reactions
- L-Leucine <=> 4-Methyl-2-oxopentanoate. L-Leucine + 2-Oxoglutarate <=> 4-Methyl-2-oxopentanoate + L-Glutamate (R01090, EC 2.6.1.42). Catalysed by branched-chain amino acid aminotransferase: MTTB_00140.

This pathway is Valine, leucine and isoleucine biosynthesis - Methanothermobacter tenebrarum.
KEGG pathway mtee00290
Class: Metabolism > Amino acid metabolism

## Modules complete in this genome
- Valine/isoleucine biosynthesis, pyruvate => valine / 2-oxobutanoate => isoleucine (M00019)
- Isoleucine biosynthesis, pyruvate => 2-oxobutanoate (M00535)
- Leucine biosynthesis, 2-oxoisovalerate => 2-oxoisocaproate (M00432)
